Pentose and glucuronate interconversions - Raja brachyura (blonde ray)
KEGG pathway rbra00040
Organism: Raja brachyura (blonde ray)
Derived from the reference map by orthology, which does not show that the pathway is active here.
Only part of this genome's gene assignments is listed here.
Class: Metabolism > Carbohydrate metabolism

## Reactions
* UDP-glucose <=> UDP-glucuronate. UDP-glucose + H2O + 2 NAD+ <=> UDP-glucuronate + 2 NADH + 2 H+ (R00286, EC 1.1.1.22). Catalysed by UDPglucose 6-dehydrogenase: ugdh (145369708), LOC145372222 (145372222).
